Organism: Leadbetterella byssophila DSM 17132, genome GCF_000166395.1 (Bacteroidota); 17 of 20 orthologous groups of one pathway present.

- PurF, Glutamine phosphoribosylpyrophosphate amidotransferase (COG0034; EC 2.4.2.14): LBYS_RS10005 (WP_013408755.1, 627 aa)
  5-phospho-beta-D-ribosylamine + L-glutamate + diphosphate = 5-phospho-alpha-D-ribose 1-diphosphate + L-glutamine + H2O
- PurD, Phosphoribosylamine-glycine ligase (COG0151; EC 6.3.4.13): LBYS_RS16810 (WP_013410039.1, 430 aa)
  5-phospho-beta-D-ribosylamine + glycine + ATP = N(1)-(5-phospho-beta-D-ribosyl)glycinamide + ADP + phosphate + H(+)
- PurN, Folate-dependent phosphoribosylglycinamide formyltransferase (COG0299; EC 2.1.2.2): LBYS_RS02945 (WP_013407411.1, 186 aa)
  N(1)-(5-phospho-beta-D-ribosyl)glycinamide + (6R)-10-formyltetrahydrofolate = N(2)-formyl-N(1)-(5-phospho-beta-D-ribosyl)glycinamide + (6S)-5,6,7,8-tetrahydrofolate + H(+)
- PurU, Formyltetrahydrofolate hydrolase (COG0788; EC 3.5.1.10): LBYS_RS13290 (WP_013409365.1, 279 aa)
  (6R)-10-formyltetrahydrofolate + H2O = (6S)-5,6,7,8-tetrahydrofolate + formate + H(+)
- PurL1, Phosphoribosylformylglycinamidine (FGAM) synthase, synthetase domain (COG0046; EC 6.3.5.3): LBYS_RS04925 (WP_013407777.1, 746 aa)
  N(2)-formyl-N(1)-(5-phospho-beta-D-ribosyl)glycinamide + L-glutamine + ATP + H2O = 2-formamido-N(1)-(5-O-phospho-beta-D-ribosyl)acetamidine + L-glutamate + ADP + phosphate + H(+)
- PurL2, Phosphoribosylformylglycinamidine (FGAM) synthase, glutamine amidotransferase domain (COG0047; EC 6.3.5.3): LBYS_RS15330 (WP_013409760.1, 228 aa)
  N(2)-formyl-N(1)-(5-phospho-beta-D-ribosyl)glycinamide + L-glutamine + ATP + H2O = 2-formamido-N(1)-(5-O-phospho-beta-D-ribosyl)acetamidine + L-glutamate + ADP + phosphate + H(+)
- PurS, Phosphoribosylformylglycinamidine (FGAM) synthase, PurS subunit (COG1828; EC 6.3.5.3): LBYS_RS07305 (WP_013408231.1, 83 aa)
  N(2)-formyl-N(1)-(5-phospho-beta-D-ribosyl)glycinamide + L-glutamine + ATP + H2O = 2-formamido-N(1)-(5-O-phospho-beta-D-ribosyl)acetamidine + L-glutamate + ADP + phosphate + H(+)
- PurM, Phosphoribosylaminoimidazole (AIR) synthetase (COG0150; EC 6.3.3.1): LBYS_RS15245 (WP_013409744.1, 390 aa)
  2-formamido-N(1)-(5-O-phospho-beta-D-ribosyl)acetamidine + ATP = 5-amino-1-(5-phospho-beta-D-ribosyl)imidazole + ADP + phosphate + H(+)
- PurK, Phosphoribosylaminoimidazole carboxylase (NCAIR synthetase) (COG0026; EC 6.3.4.18): LBYS_RS04935 (WP_013407779.1, 375 aa)
  5-amino-1-(5-phospho-beta-D-ribosyl)imidazole + hydrogencarbonate + ATP = 5-carboxyamino-1-(5-phospho-D-ribosyl)imidazole + ADP + phosphate + 2 H(+)
- PurE, Phosphoribosylcarboxyaminoimidazole (NCAIR) mutase (COG0041; EC 5.4.99.18): LBYS_RS04940 (WP_013407780.1, 162 aa)
  5-carboxyamino-1-(5-phospho-D-ribosyl)imidazole + H(+) = 5-amino-1-(5-phospho-D-ribosyl)imidazole-4-carboxylate
- PurC, Phosphoribosylaminoimidazole-succinocarboxamide (SAICAR) synthase (COG0152; EC 6.3.2.6): LBYS_RS07960 (WP_013408355.1, 313 aa)
  5-amino-1-(5-phospho-D-ribosyl)imidazole-4-carboxylate + L-aspartate + ATP = (2S)-2-[5-amino-1-(5-phospho-beta-D-ribosyl)imidazole-4-carboxamido]succinate + ADP + phosphate + 2 H(+)
- PurB, Adenylosuccinate lyase (COG0015; EC 4.3.2.2): LBYS_RS14795 (WP_013409655.1, 447 aa)
  (1) N(6)-(1,2-dicarboxyethyl)-AMP = fumarate + AMP. (2) (2S)-2-[5-amino-1-(5-phospho-beta-D-ribosyl)imidazole-4-carboxamido]succinate = 5-amino-1-(5-phospho-beta-D-ribosyl)imidazole-4-carboxamide + fumarate
- PurH, Phosphoribosylaminoimidazolecarboxamide formyltransferase (AICAR transformylase) (COG0138; EC 2.1.2.3): LBYS_RS14175 (WP_013409532.1, 504 aa)
  (6R)-10-formyltetrahydrofolate + 5-amino-1-(5-phospho-beta-D-ribosyl)imidazole-4-carboxamide = 5-formamido-1-(5-phospho-D-ribosyl)imidazole-4-carboxamide + (6S)-5,6,7,8-tetrahydrofolate
- PurA, Adenylosuccinate synthase (COG0104; EC 6.3.4.4): LBYS_RS14640 (WP_013409624.1, 426 aa)
  IMP + L-aspartate + GTP = N(6)-(1,2-dicarboxyethyl)-AMP + GDP + phosphate + 2 H(+)
- GuaB, IMP dehydrogenase/GMP reductase (COG0516; EC 1.1.1.205): LBYS_RS14365 (WP_041823748.1, 490 aa)
  IMP + NAD(+) + H2O = XMP + NADH + H(+)
- GuaA1, GMP synthase, glutamine amidotransferase domain (COG0518; EC 6.3.5.2): LBYS_RS05355 (WP_013407858.1, 239 aa), LBYS_RS05615 (WP_013407904.1, 271 aa), LBYS_RS06025 (WP_041823461.1, 509 aa)
  XMP + L-glutamine + ATP + H2O = GMP + L-glutamate + AMP + diphosphate + 2 H(+)
- GuaA2, GMP synthase, PP-ATPase domain/subunit (COG0519; EC 6.3.5.2): LBYS_RS06025 (WP_041823461.1, 509 aa)
  XMP + L-glutamine + ATP + H2O = GMP + L-glutamate + AMP + diphosphate + 2 H(+)
Not found in this genome: PurT (COG0027), PurP (COG1759), PurO (COG3363)

Pathway or system: Purine biosynthesis.
